L-phenylalanine degradation in Crossiella cryophila

Class: Amino-acid degradation. Proteins placed by automatic annotation (unreviewed entries).

Other members. Genes: HNR67_000960 (A0A7W7FR53)
